# Folate biosynthesis - Ketobacter alkanivorans
KEGG pathway kak00790
Organism: Ketobacter alkanivorans (Prokaryotes > Bacteria > other Gammaproteobacteria > Ketobacter)
The steps and any description are KEGG's general ones. This genome's genes are matched to them by orthology.
Class: Metabolism > Metabolism of cofactors and vitamins

## Tetrahydrofolate biosynthesis, GTP => THF (module M00126, complete in this genome)
(1) GTP => Formamidopyrimidine nucleoside triphosphate. GTP + H2O <=> Formamidopyrimidine nucleoside triphosphate (R00428, EC 3.5.4.16). Catalysed by GTP cyclohydrolase IB: Kalk_06025.
(2) Formamidopyrimidine nucleoside triphosphate => 2,5-Diaminopyrimidine nucleoside triphosphate. Formamidopyrimidine nucleoside triphosphate + H2O <=> 2,5-Diaminopyrimidine nucleoside triphosphate + Formate (R05046, EC 3.5.4.16). Catalysed by GTP cyclohydrolase IB: Kalk_06025.
(3) 2,5-Diaminopyrimidine nucleoside triphosphate <=> 2,5-Diamino-6-(5'-triphosphoryl-3',4'-trihydroxy-2'-oxopentyl)-amino-4-oxopyrimidine (R05048, EC 3.5.4.16). Catalysed by GTP cyclohydrolase IB: Kalk_06025.
(4) 2,5-Diamino-6-(5'-triphosphoryl-3',4'-trihydroxy-2'-oxopentyl)-amino-4-oxopyrimidine => 7,8-Dihydroneopterin 3'-triphosphate. 7,8-Dihydroneopterin 3'-triphosphate + H2O <=> 2,5-Diamino-6-(5'-triphosphoryl-3',4'-trihydroxy-2'-oxopentyl)-amino-4-oxopyrimidine (R04639, EC 3.5.4.16). Catalysed by GTP cyclohydrolase IB: Kalk_06025.
(5) 7,8-Dihydroneopterin 3'-triphosphate => Dihydroneopterin phosphate. Reaction R04638. No gene is listed for this step.
(6) Dihydroneopterin phosphate => 7,8-Dihydroneopterin. Reaction R04621. No gene is listed for this step.
Alternative to steps 5-6: 7,8-Dihydroneopterin 3'-triphosphate => 7,8-Dihydroneopterin. 7,8-Dihydroneopterin 3'-triphosphate + 3 H2O <=> 7,8-Dihydroneopterin + 3 Orthophosphate (R04620, EC 3.1.3.1). Catalysed by alkaline phosphatase D: Kalk_20975.
(7) 7,8-Dihydroneopterin => 6-(Hydroxymethyl)-7,8-dihydropterin. 7,8-Dihydroneopterin <=> Glycolaldehyde + 6-(Hydroxymethyl)-7,8-dihydropterin (R03504, EC 4.1.2.25). Catalysed by 7,8-dihydroneopterin aldolase/epimerase/oxygenase: folB (Kalk_16815).
(8) 6-(Hydroxymethyl)-7,8-dihydropterin => 6-Hydroxymethyl-7,8-dihydropterin diphosphate. ATP + 6-(Hydroxymethyl)-7,8-dihydropterin <=> AMP + 6-Hydroxymethyl-7,8-dihydropterin diphosphate (R03503, EC 2.7.6.3). Catalysed by 2-amino-4-hydroxy-6-hydroxymethyldihydropteridine diphosphokinase: folK (Kalk_16100), folK (Kalk_16820).
(9) From the product of step 7: 6-(Hydroxymethyl)-7,8-dihydropterin => Dihydropteroate. 6-(Hydroxymethyl)-7,8-dihydropterin + 4-Aminobenzoate <=> Dihydropteroate + H2O (R03066, EC 2.5.1.15). Catalysed by dihydropteroate synthase: folP (Kalk_06855).
(10) From the product of step 8: 6-Hydroxymethyl-7,8-dihydropterin diphosphate => Dihydropteroate. 6-Hydroxymethyl-7,8-dihydropterin diphosphate + 4-Aminobenzoate <=> Diphosphate + Dihydropteroate (R03067, EC 2.5.1.15). Catalysed by dihydropteroate synthase: folP.
(11) Dihydropteroate => Dihydrofolate. ATP + Dihydropteroate + L-Glutamate <=> ADP + Orthophosphate + Dihydrofolate (R02237, EC 6.3.2.12, 6.3.2.17). Catalysed by dihydrofolate synthase / folylpolyglutamate synthase: Kalk_01600.
(12) Dihydrofolate <=> Tetrahydrofolate. Tetrahydrofolate + NAD+ <=> Dihydrofolate + NADH + H+ (R00936, EC 1.5.1.3). Catalysed by dihydrofolate reductase: Kalk_13660. Alternatively: Tetrahydrofolate + NADP+ <=> Dihydrofolate + NADPH + H+ (R00939, EC 1.5.1.3). Catalysed by dihydrofolate reductase: Kalk_13660.

## Molybdenum cofactor biosynthesis, GTP => molybdenum cofactor (module M00880, complete in this genome)
(1) GTP => (8S)-3',8-Cyclo-7,8-dihydroguanosine 5'-triphosphate. GTP + S-Adenosyl-L-methionine + Reduced acceptor <=> (8S)-3',8-Cyclo-7,8-dihydroguanosine 5'-triphosphate + 5'-Deoxyadenosine + L-Methionine + Acceptor (R09394, EC 4.1.99.22). Catalysed by GTP 3',8-cyclase: moaA (Kalk_04785).
(2) (8S)-3',8-Cyclo-7,8-dihydroguanosine 5'-triphosphate => Precursor Z. (8S)-3',8-Cyclo-7,8-dihydroguanosine 5'-triphosphate + H2O <=> Precursor Z + Diphosphate (R11372, EC 4.6.1.17). Catalysed by cyclic pyranopterin monophosphate synthase: moaC (Kalk_21050).
(3) Precursor Z => Molybdopterin. Precursor Z + 2 Thiocarboxy-[sulfur-carrier protein] <=> Molybdopterin + 2 Sulfur-carrier protein (R09395, EC 2.8.1.12). Catalysed by molybdopterin synthase catalytic subunit: Kalk_21060.
(4) Molybdopterin => Adenylated molybdopterin. ATP + Molybdopterin <=> Diphosphate + Adenylated molybdopterin (R09726, EC 2.7.7.75). Catalysed by molybdopterin adenylyltransferase: moaB (Kalk_04780).
(5) Adenylated molybdopterin => Molybdoenzyme molybdenum cofactor. Adenylated molybdopterin + Molybdate <=> Molybdoenzyme molybdenum cofactor + AMP + H2O (R09735, EC 2.10.1.1). Catalysed by molybdopterin molybdotransferase: Kalk_04775.

## PreQ1 biosynthesis, GTP => 7-Aminomethyl-7-deazaguanine (module M00988, partly present)
(1) GTP => Formamidopyrimidine nucleoside triphosphate. Reaction R00428 (Kalk_06025), as in step 1 of module M00126.
(2) Formamidopyrimidine nucleoside triphosphate => 2,5-Diaminopyrimidine nucleoside triphosphate. Reaction R05046 (Kalk_06025), as in step 2 of module M00126.
(3) 2,5-Diaminopyrimidine nucleoside triphosphate => 2,5-Diamino-6-(5'-triphosphoryl-3',4'-trihydroxy-2'-oxopentyl)-amino-4-oxopyrimidine. Reaction R05048 (Kalk_06025), as in step 3 of module M00126.
(4) 2,5-Diamino-6-(5'-triphosphoryl-3',4'-trihydroxy-2'-oxopentyl)-amino-4-oxopyrimidine => 7,8-Dihydroneopterin 3'-triphosphate. Reaction R04639 (Kalk_06025), as in step 4 of module M00126.
(5) 7,8-Dihydroneopterin 3'-triphosphate => 6-Carboxy-5,6,7,8-tetrahydropterin. Reaction R09959. No gene is listed for this step.
(6) 6-Carboxy-5,6,7,8-tetrahydropterin => 7-Carboxy-7-carbaguanine. 6-Carboxy-5,6,7,8-tetrahydropterin <=> 7-Carboxy-7-carbaguanine + Ammonia (R10002, EC 4.3.99.3). Catalysed by 7-carboxy-7-deazaguanine synthase: Kalk_19985.
(7) 7-Carboxy-7-carbaguanine => 7-Cyano-7-carbaguanine. 2 ATP + Ammonia + 7-Carboxy-7-carbaguanine <=> 2 AMP + 2 Diphosphate + 7-Cyano-7-carbaguanine (R09978, EC 6.3.4.20). Catalysed by 7-cyano-7-deazaguanine synthase: queC (Kalk_19990).
(8) 7-Cyano-7-carbaguanine => 7-Aminomethyl-7-carbaguanine. 7-Aminomethyl-7-carbaguanine + 2 NADP+ <=> 7-Cyano-7-carbaguanine + 2 NADPH + 2 H+ (R07605, EC 1.7.1.13). Catalysed by 7-cyano-7-deazaguanine reductase: Kalk_02495.

## Further reactions
GTP => 2,5-Diamino-6-(5-phospho-D-ribosylamino)pyrimidin-4(3H)-one. GTP + 4 H2O <=> Formate + 2,5-Diamino-6-(5-phospho-D-ribosylamino)pyrimidin-4(3H)-one + 2 Orthophosphate (R00425, EC 3.5.4.25). Catalysed by 3,4-dihydroxy 2-butanone 4-phosphate synthase / GTP cyclohydrolase II: ribB (Kalk_15150).
7,8-Dihydroneopterin => 7,8-Dihydroxanthopterin. 7,8-Dihydroneopterin + Oxygen <=> 7,8-Dihydroxanthopterin + Formate + Glycolaldehyde (R11037, EC 1.13.11.81). Catalysed by 7,8-dihydroneopterin aldolase/epimerase/oxygenase: folB.
7,8-Dihydroneopterin <=> 7,8-Dihydromonapterin (R11073, EC 5.1.99.8). Catalysed by 7,8-dihydroneopterin aldolase/epimerase/oxygenase: folB.
Dihydrofolate <=> Folate. Dihydrofolate + NAD+ <=> Folate + NADH + H+ (R02235, EC 1.5.1.3). Catalysed by dihydrofolate reductase: Kalk_13660.
Folate => Tetrahydrofolate. Tetrahydrofolate + 2 NAD+ <=> Folate + 2 NADH + 2 H+ (R00937, EC 1.5.1.3). Catalysed by dihydrofolate reductase: Kalk_13660.
Tetrahydrofolate <=> THF-L-glutamate. ATP + Tetrahydrofolate + L-Glutamate <=> ADP + Orthophosphate + THF-L-glutamate (R00942, EC 6.3.2.17). Catalysed by dihydrofolate synthase / folylpolyglutamate synthase: Kalk_01600.
Folate => Tetrahydrofolate. Tetrahydrofolate + 2 NADP+ <=> Folate + 2 NADPH + 2 H+ (R00940, EC 1.5.1.3). Catalysed by dihydrofolate reductase: Kalk_13660.
Dihydrofolate <=> Folate. Dihydrofolate + NADP+ <=> Folate + NADPH + H+ (R02236, EC 1.5.1.3). Catalysed by dihydrofolate reductase: Kalk_13660.
7,8-Dihydrobiopterin => Tetrahydrobiopterin. Tetrahydrobiopterin + NADP+ <=> 7,8-Dihydrobiopterin + NADPH + H+ (R11765, EC 1.5.1.3, 1.5.1.33). Catalysed by dihydrofolate reductase: Kalk_13660; pteridine reductase: Kalk_16825.
Molybdoenzyme molybdenum cofactor => Guanylyl molybdenum cofactor. Molybdoenzyme molybdenum cofactor + GTP <=> Guanylyl molybdenum cofactor + Diphosphate (R11581, EC 2.7.7.77). Catalysed by molybdenum cofactor guanylyltransferase: mobA (Kalk_04435).
Chorismate => 4-Amino-4-deoxychorismate. Chorismate + L-Glutamine <=> 4-Amino-4-deoxychorismate + L-Glutamate (R01716, EC 2.6.1.85). Catalysed by para-aminobenzoate synthetase component I: pabB (Kalk_01270).
4-Amino-4-deoxychorismate => 4-Aminobenzoate. 4-Amino-4-deoxychorismate <=> 4-Aminobenzoate + Pyruvate (R05553, EC 4.1.3.38). Catalysed by 4-amino-4-deoxychorismate lyase: Kalk_20325.
Biopterin => Tetrahydrobiopterin. Tetrahydrobiopterin + 2 NADP+ <=> Biopterin + 2 NADPH + 2 H+ (R01812, EC 1.5.1.33). Catalysed by pteridine reductase: Kalk_16825.
Biopterin => 7,8-Dihydrobiopterin. 7,8-Dihydrobiopterin + NADP+ <=> Biopterin + NADPH + H+ (R12644, EC 1.5.1.33). Catalysed by pteridine reductase: Kalk_16825.
THF-polyglutamate <=> THF-polyglutamate. ATP + THF-polyglutamate(n) + L-Glutamate <=> ADP + Orthophosphate + THF-polyglutamate(n+1) (R04241, EC 6.3.2.17). Catalysed by dihydrofolate synthase / folylpolyglutamate synthase: Kalk_01600.

## Other genes on the map
Kalk_11590: hypothetical protein

## Modules complete in this genome
Tetrahydrofolate biosynthesis, GTP => THF (M00126)
Molybdenum cofactor biosynthesis, GTP => molybdenum cofactor (M00880)
